KEGG_LIPOIC_ACID_SYNTHETASE
Populus trichocarpa, PlantGSEA

lipoic acid synthetase

Genes (4):
- Potri.019G102700
- Potri.005G086200
- Potri.013G136000
- Potri.007G078400
